L-homocysteine biosynthesis in Thermotomaculum hydrothermale

Class: Amino-acid biosynthesis. Proteins placed by automatic annotation (unreviewed entries).

Sub-pathway: L-homocysteine from S-adenosyl-L-homocysteine
Step 1 of 1: adenosylhomocysteinase (EC 3.13.2.1). Genes: ahcY (TTHT_2191, A0A7R6PH25)
  S-adenosyl-L-homocysteine + H2O = L-homocysteine + adenosine [RHEA:21708]
